Pathway: Novobiocin biosynthesis - Propioniciclava sp. MC1595
KEGG pathway brt00401
Organism: Propioniciclava sp. MC1595 (Prokaryotes > Bacteria > Actinomycetota > Propioniciclava)
The steps and any description are KEGG's general ones. This genome's genes are matched to them by orthology.
Class: Metabolism > Biosynthesis of other secondary metabolites

## Reactions
- L-Tyrosine <=> 3-(4-Hydroxyphenyl)pyruvate. L-Tyrosine + 2-Oxoglutarate <=> 3-(4-Hydroxyphenyl)pyruvate + L-Glutamate (R00734, EC 2.6.1.57, 2.6.1.9). Catalysed by histidinol-phosphate aminotransferase: J4N02_08830; aromatic-amino-acid transaminase: J4N02_16445.
- Prephenate => 3-(4-Hydroxyphenyl)pyruvate. Prephenate + NAD+ <=> 3-(4-Hydroxyphenyl)pyruvate + CO2 + NADH + H+ (R01728, EC 1.3.1.12). Catalysed by prephenate dehydrogenase: J4N02_08395.
